Exchange/demand reaction in Citrobacter rodentium ICC168
Subsystem of AGORA2 Citrobacter rodentium ICC168, a genome-scale metabolic model of Citrobacter rodentium ICC168, version 2.01. It holds 196 reactions and 100 genes.

reaction | equation | compartment | EC | gene rule | PMID
Demand for ATP, Cytosolic | ATP + Water → ADP + proton + hydrogenphosphate | cytosol | - | - | -
DNA replication | → DNA replication | cytosol | - | ROD_RS11720 and ROD_RS03305 and ROD_RS05825 and unknown genes and ROD_RS18830 and ROD_RS17565 and ROD_RS08575 and unknown genes and ROD_RS19995 and ROD_RS02660 and unknown gene and ROD_RS19985 and unknown gene and ROD_RS19490 and ROD_RS11650 and ROD_RS17885 and ROD_RS17830 and ROD_RS17620 and ROD_RS19980 and ROD_RS00945 and unknown gene | -
Protein biosynthesis | → Protein biosynthesis | cytosol | - | ROD_RS22275 and ROD_RS22310 and ROD_RS22685 and ROD_RS12645 and ROD_RS22230 and unknown gene and ROD_RS22220 and ROD_RS00870 and ROD_RS20920 and ROD_RS22195 and ROD_RS22895 and ROD_RS22315 and (ROD_RS02580 or ROD_RS22305) and ROD_RS12660 and ROD_RS22330 and ROD_RS20915 and ROD_RS17825 and ROD_RS23070 and ROD_RS22690 and ROD_RS00115 and ROD_RS22280 and ROD_RS07145 and ROD_RS15345 and ROD_RS06680 and ROD_RS02810 and unknown gene and ROD_RS22075 and ROD_RS09505 and ROD_RS06685 and ROD_RS06695 and ROD_RS20590 and ROD_RS22205 and ROD_RS22260 and ROD_RS00990 and unknown gene and ROD_RS18575 and ROD_RS18570 and ROD_RS16060 and ROD_RS22320 and ROD_RS22250 and ROD_RS05100 and ROD_RS06690 and ROD_RS18580 and ROD_RS22245 and ROD_RS22270 and ROD_RS03315 and ROD_RS21885 and ROD_RS22240 and ROD_RS22235 and ROD_RS22900 and ROD_RS16075 and ROD_RS22365 and ROD_RS09450 and ROD_RS22215 and ROD_RS19975 and ROD_RS22255 and ROD_RS06670 and ROD_RS22225 and ROD_RS22285 and ROD_RS22290 and ROD_RS12145 and ROD_RS00130 and ROD_RS04890 and ROD_RS22200 and unknown gene and ROD_RS11080 and ROD_RS13915 and ROD_RS20595 and ROD_RS22295 and ROD_RS05775 and ROD_RS24340 and ROD_RS16070 and ROD_RS16405 and ROD_RS18825 and ROD_RS22265 and ROD_RS22210 and ROD_RS22080 | -
RNA transcription | → RNA transcription | cytosol | - | ROD_RS18565 and ROD_RS18560 and ROD_RS23050 and unknown gene and ROD_RS17740 and ROD_RS22325 and ROD_RS13505 and ROD_RS12420 and unknown gene and ROD_RS12650 and ROD_RS19970 and ROD_RS17835 and unknown gene | -
Boundary reactions, cytosol, leaves the system: 4-Hydroxy-benzyl alcohol; 5-deoxyribose; 5-Methylthio-D-ribose.
Boundary reactions, cytosol, both ways: 4,5-dihydroxy-2,3-pentanedione; Produced biomass.
Boundary reactions, extracellular space, both ways: (S)-propane-1,2-diol; 1,5-Diaminopentane; meso-2,6-Diaminoheptanedioate; 2-Dehydro-3-deoxy-D-gluconate; 5-Aminosalicylic Acid (Mesalamine); 5-Fluorouracil; 5-Methylthioadenosine; 7-Aminoclonazepam; L-cysteate(1-); Acetate; N-Acetyl-5-Aminosalicylic Acid; Acetaldehyde; N-acetyl-D-glucosamine; N-Acetylisoniazid; Adenosine; Adenosylcobalamin; 2-Oxoglutarate; D-alanine; L-alanine; L-alanyl-L-aspartate; L-alanyl-L-glutamine; L-alanyl-L-glutamate; L-alanylglycine; L-alanyl-L-histidine; L-alanyl-L-leucine; L-alanyl-L-threonine; 7-Amino Nitrozepam; L-arabinose; Arbutin; L-arginine; L-aspartate; butanesulfonate; benzoate; Benzamide; calcium(2+); Cob(I)alamin; Cob(II)alamin; Cadmium; cellobiose; L-cysteinylglycine; Chloramphenicol; Citrate; Chloride; Carbon dioxide; Co2+; L-Carnitine; cytosine; crotonobetaine; Cu2+; Cytidine; Clonazepam; 2-deoxyadenosine; Deoxycytidine; Gemcitabine; 2,2-Difluorodeoxyuridine; Deoxyguanosine; Deoxyinosine; 2-deoxy-D-ribose; Deoxyuridine; Ethanolamine; ethanesulfonate; Ethanol; 5-Fluorocytosine; Fe2+; Fe3+; Ferrichrome; Formate; D-Fructose; L-Fucose 1-phosphate; Fumarate; D-Glucose 6-phosphate; D-Galactose; D-Galactarate; D-Galactonate; galactitol; D-Galacturonate; D-Glucosamine; gamma-butyrobetaine; glycolaldehyde; D-glucose; D-gluconate; D-glucarate(2-); D-glucuronate; L-glutamine; L-glutamate; Glycine; Glycyl-L-asparagine; Glycyl-L-aspartate; glycine betaine; Glycerol; Glycerol 3-phosphate; Gly-Cys; Glycyl-L-glutamine; Glycyl-L-glutamate; Glycylleucine; Glycyl-L-methionine; Glycylphenylalanine; Glycylproline; Glycyl-L-tyrosine; Guanosine; proton; Water; Hydrogen sulfide; Hexadecanoate (n-C16:0); hexanesulfonate; Hg2+; L-histidine; Hypoxanthine; L-isoleucine; Inosine; Isethionic acid; Isoniazid; potassium; D-lactate; L-lactate; Lactulose; Lactose; L-leucine; L-lysine; L-malate; Maltose; Maltohexaose; maltotriose; D-Mannose; D-Mannose 6-phosphate; D-Methionine; L-methionine; L-methionyl-L-alanine; L-methionine-R-sulfoxide; L-Methionine Sulfoxide; magnesium; Mn2+; D-Mannitol; 3-(n-Morpholino)Propanesulfonic Acid; Menaquinone 8; methanesulfonate; Sodium; Nitrosochloramphenicol; Ammonium; NMN; Nitrite; Nitrate; Nitrazepam, Benzalin, Neozepam; O2; octadecanoate (n-C18:0); Ornithine; Lead; L-phenylalanine; Protoheme; hydrogenphosphate.
Boundary reactions, extracellular space, both ways: (R)-Pantothenate; Diphosphate; Phenylpropanoate; L-proline; Putrescine; Pyruvate; Ubiquinone-8; R406; R788 (Fostamatinib); D-ribose; L-Rhamnose; Salicin; D-glucitol; D-serine; L-serine; Siroheme; sulfate; Spermidine; Succinate; Sucrose; sulfoacetate; Taurine; Thiamin; L-threonine; Thymidine; Trehalose; L-tryptophan; thiosulfate(2-); tetradecanoate (n-C14:0); L-tyrosine; uracil; Urea; Uridine; L-valine; Xanthine; aldehydo-D-xylose; Zinc.